Efferocytosis - Serratia grimesii
KEGG pathway sgri04148
Organism: Serratia grimesii (Prokaryotes > Bacteria > Enterobacteria > Serratia)
Derived from the reference map by orthology, which does not show that the pathway is active here.
Only part of this genome's gene assignments is listed here.
Class: Cellular Processes > Transport and catabolism

[Genes]
speF (SGBXF1_00454): ornithine decarboxylase [K01581; EC 4.1.1.17]
speC (SGBXF1_04140): ornithine decarboxylase [K01581; EC 4.1.1.17]
